Organism: Tangfeifania diversioriginum. Proteins placed by automatic annotation (unreviewed entries).

Member: thymidylate synthase (EC 2.1.1.45). Genes: thyA (SAMN05444280_11128, A0A1M6GKL7)
  dUMP + (6R)-5,10-methylene-5,6,7,8-tetrahydrofolate = 7,8-dihydrofolate + dTMP [RHEA:12104]

Pathway: dTTP biosynthesis (pyrimidine metabolism) in Tangfeifania diversioriginum.
